EMBL GEMs Streptobacillus hongkongensis DSM 26322: Sterol Biosynthesis
Organism: Streptobacillus hongkongensis DSM 26322
6 reactions and 3 genes.
The model file names no subsystems; reactions are grouped by the subsystem or pathway that their identifiers have in BiGG, VMH, KEGG or MetaCyc, so a group may be only a fragment of its pathway.

1. Mevalonate kinase  atp, EC 2.7.1.36
   ATP + R Mevalonate -> ADP + H+ + R 5 Phosphomevalonate  (cytosol)
   Genes: WP_066894657.1

2. Phosphomevalonate kinase, EC 2.7.4.2
   ATP + R 5 Phosphomevalonate -> ADP + R 5 Diphosphomevalonate  (cytosol)
   Genes: WP_066894660.1

3. Diphosphomevalonate decarboxylase, EC 4.1.1.33
   ATP + R 5 Diphosphomevalonate -> ADP + CO2 + Isopentenyl diphosphate + Phosphate  (cytosol)
   Genes: WP_066894659.1

4. Mevalonate kinase  ctp, EC 2.7.1.36
   CTP + R Mevalonate -> CDP + H+ + R 5 Phosphomevalonate  (cytosol)
   Genes: WP_066894657.1

5. Mevalonate kinase  gtp, EC 2.7.1.36
   GTP + R Mevalonate -> GDP + H+ + R 5 Phosphomevalonate  (cytosol)
   Genes: WP_066894657.1

6. Mevalonate kinase  utp, EC 2.7.1.36
   UTP + R Mevalonate -> H+ + UDP + R 5 Phosphomevalonate  (cytosol)
   Genes: WP_066894657.1

Genes: WP_066894659.1, WP_066894657.1, WP_066894660.1